# Solute transport > primary active transport > V-type ATPase complex > membrane V0 subcomplex > subunit d

Organism: Setaria viridis
Source: MapMan bin assignment (PLAZA 5.0)

Genes assigned to this bin (1):
- LOC117858656 (probable V-type proton ATPase subunit d)

Identifier: 24.1.1.1.3
Parent bin: Solute transport > primary active transport > V-type ATPase complex > membrane V0 subcomplex
